Protein modification > phosphorylation > TKL protein kinase superfamily > receptor-like protein kinase (RLCK-IV)
Punica granatum, MapMan bin assignment (PLAZA 5.0)

Identifier: 18.4.1.34
Parent bin: Protein modification > phosphorylation > TKL protein kinase superfamily

Genes assigned to this bin (6):
PGR031G3431, PGR042G2282, PGR083G1447, PGR091G0002, PGR102G2728, PGR119G2336
